Organism: Marinithermofilum abyssi. Proteins placed by automatic annotation (unreviewed entries).

Sub-pathway: chorismate from D-erythrose 4-phosphate and phosphoenolpyruvate
Step 2 of 7: 3-dehydroquinate synthase (EC 4.2.3.4). Genes: aroB (GCM10011571_10850, A0A8J2VGQ7)
  7-phospho-2-dehydro-3-deoxy-D-arabino-heptonate = 3-dehydroquinate + phosphate [RHEA:21968]
Step 3 of 7: 3-dehydroquinate dehydratase (EC 4.2.1.10). Genes: aroQ (GCM10011571_09370, A0A8J2VEH5)
  3-dehydroquinate = 3-dehydroshikimate + H2O [RHEA:21096]
Step 4 of 7: shikimate dehydrogenase (NADP(+)) (EC 1.1.1.25); quinate/shikimate dehydrogenase [NAD(P)(+)] (EC 1.1.1.282); quinate/shikimate dehydrogenase (NAD(+)) (EC 1.1.1.24). Genes: aroE (GCM10011571_14540, A0A8J2VEX8)
  shikimate + NADP(+) = 3-dehydroshikimate + NADPH + H(+) [RHEA:17737]
  L-quinate + NAD(+) = 3-dehydroquinate + NADH + H(+) [RHEA:22364]
  shikimate + NAD(+) = 3-dehydroshikimate + NADH + H(+) [RHEA:17741]
Step 5 of 7: shikimate kinase (EC 2.7.1.71). Genes: aroK (GCM10011571_26430, A0A8J2VJC8)
  shikimate + ATP = 3-phosphoshikimate + ADP + H(+) [RHEA:13121]
Step 6 of 7: 3-phosphoshikimate 1-carboxyvinyltransferase (EC 2.5.1.19). Genes: aroA (GCM10011571_10950, A0A8J2YAD7)
  3-phosphoshikimate + phosphoenolpyruvate = 5-O-(1-carboxyvinyl)-3-phosphoshikimate + phosphate [RHEA:21256]
Step 7 of 7: chorismate synthase (EC 4.2.3.5). Genes: aroC1 (GCM10011571_10840, A0A8J2VGR9)
  5-O-(1-carboxyvinyl)-3-phosphoshikimate = chorismate + phosphate [RHEA:21020]

Pathway: chorismate biosynthesis (metabolic intermediate biosynthesis) in Marinithermofilum abyssi.
